Organism: Desulfomicrobium apsheronum. Proteins placed by automatic annotation (unreviewed entries).

Sub-pathway: lipid IV(A) from (3R)-3-hydroxytetradecanoyl-[acyl-carrier-protein] and UDP-N-acetyl-alpha-D-glucosamine
Step 1 of 6: acyl-[acyl-carrier-protein]--UDP-N-acetylglucosamine O-acyltransferase (EC 2.3.1.129). Genes: lpxA (SAMN04488082_101341, A0A1I3NNR6)
  a (3R)-hydroxyacyl-[ACP] + UDP-N-acetyl-alpha-D-glucosamine = a UDP-3-O-[(3R)-3-hydroxyacyl]-N-acetyl-alpha-D-glucosamine + holo-[ACP] [RHEA:67812]
Step 2 of 6: UDP-3-O-acyl-N-acetylglucosamine deacetylase (EC 3.5.1.108). Genes: SAMN04488082_1285 (A0A1I3ZXR2)
  a UDP-3-O-[(3R)-3-hydroxyacyl]-N-acetyl-alpha-D-glucosamine + H2O = a UDP-3-O-[(3R)-3-hydroxyacyl]-alpha-D-glucosamine + acetate [RHEA:67816]
Step 6 of 6: tetraacyldisaccharide 4'-kinase (EC 2.7.1.130). Genes: lpxK (SAMN04488082_101106, A0A1I3MXE5)
  a lipid A disaccharide + ATP = a lipid IVA + ADP + H(+) [RHEA:67840]

Pathway: lipid IV(A) biosynthesis (glycolipid biosynthesis) in Desulfomicrobium apsheronum.
